AGORA2 Leclercia adecarboxylata ATCC 23216 NBRC 102595: Lipopolysaccharide biosynthesis
Organism: Leclercia adecarboxylata ATCC 23216 NBRC 102595
30 reactions and 17 genes.
Reactions are grouped by the subsystem they have in other AGORA2 strains.

reaction | equation | compartment | EC | gene rule | PMID
KDOPP: 3-deoxy-manno-octulosonate-8-phosphatase | H2O + 3-Deoxy-D-manno-octulosonate 8-phosphate => 3-Deoxy-D-manno-2-octulosonate + phosphate | cytoplasm | 3.1.3.45 | GLAD_RS13425 | -
KDOCT2: 3-deoxy-manno-octulosonate cytidylyltransferase | CTP + 3-Deoxy-D-manno-2-octulosonate => CMP-3-deoxy-D-manno-octulosonate + Diphosphate | cytoplasm | 2.7.7.38 | GLAD_RS03880 | -
CDOSKT: 3-deoxy-D-manno-octulosonic acid transferase | CMP-3-deoxy-D-manno-octulosonate + KDO-lipid IV(A) <=> CMP + H+ + KDO(2)-lipid IV(A) | cytoplasm | 2.4.99.13 | - | -
EDTXS1: Endotoxin Synthesis (lauroyl transferase) | Dodecanoyl-ACP (n-C12:0ACP) + KDO(2)-lipid IV(A) => acyl carrier protein + KDO(2)-lipid IV(A) with laurate | cytoplasm | 2.3.1.- | GLAD_RS17445 or GLAD_RS03235 or GLAD_RS19750 | -
EDTXS2: Endotoxin Synthesis (myristoyl transferase) | KDO(2)-lipid IV(A) with laurate + Myristoyl-ACP (n-C14:0ACP) => acyl carrier protein + KDO(2)-lipid (A) | cytoplasm | 2.3.1.- | - | -
HEPT1: heptosyltransferase I (LPS core synthesis) | ADP-L-glycero-D-manno-heptose + KDO(2)-lipid (A) => ADP + H+ + heptosyl-kdo2-lipidA | cytoplasm | 2.4.1.- | GLAD_RS10350 | -
HEPT2: heptosyltransferase II (LPS core synthesis) | ADP-L-glycero-D-manno-heptose + heptosyl-kdo2-lipidA => ADP + H+ + heptosyl-heptosyl-kdo2-lipidA | cytoplasm | 2.4.1.- | GLAD_RS10345 | -
HEPK1: LPS heptose kinase I (LPS core synthesis) | ATP + heptosyl-heptosyl-kdo2-lipidA => ADP + H+ + phospho-heptosyl-heptosyl-kdo2-lipidA | cytoplasm | 2.7.1.166 | - | -
HEPT3: heptosyltransferase III (LPS core synthesis) | ADP-L-glycero-D-manno-heptose + phospho-heptosyl-heptosyl-kdo2-lipidA => ADP + H+ + heptosyl-phospho-heptosyl-heptosyl-kdo2-lipidA | cytoplasm | 2.4.1.- | GLAD_RS10355 | -
HEPK2: LPS heptose kinase II (LPS core synthesis) | ATP + heptosyl-phospho-heptosyl-heptosyl-kdo2-lipidA => ADP + H+ + phospho-heptosyl-phospho-heptosyl-heptosyl-kdo2-lipidA | cytoplasm | 2.7.1.167 | - | -
MOAT3C: 3-deoxy-D-manno-octulosonic acid transferase III (LPS core biosynthesis) | CMP-3-deoxy-D-manno-octulosonate + phospho-heptosyl-phospho-heptosyl-heptosyl-kdo2-lipidA => CMP + H+ + kdo-phospho-heptosyl-phospho-heptosyl-heptosyl-kdo2-lipidA | cytoplasm | 2.4.99.12 | - | -
RHAT1: rhamnosyltransferase I (LPS core biosynthesis) | dTDP-L-rhamnose + kdo-phospho-heptosyl-phospho-heptosyl-heptosyl-kdo2-lipidA => dTDP + H+ + inner core oligosaccharide lipid A (E coli) | cytoplasm | 2.4.1.- | - | -
GLCTR1: glucosyltransferase I (LPS core synthesis) | inner core oligosaccharide lipid A (E coli) + UDPglucose => glucosyl-inner core oligosaccharide lipid A + H+ + UDP | cytoplasm | 2.4.1.- | GLAD_RS10360 | -
GALT1: galactosyltransferase I (LPS core synthesis) | glucosyl-inner core oligosaccharide lipid A + UDPglucose => galactosyl-glucosyl-inner core oligosaccharide lipid A + H+ + UDP | cytoplasm | 2.4.1.- | - | -
GLCTR2: glucosyltransferase II (LPS core synthesis) | galactosyl-glucosyl-inner core oligosaccharide lipid A + UDPglucose => glucosyl-galactosyl-glucosyl-inner core oligosaccharide lipid A + H+ + UDP | cytoplasm | 2.4.1.- | - | -
GLCTR3: glucosyltransferase III (LPS core synthesis) | glucosyl-galactosyl-glucosyl-inner core oligosaccharide lipid A + UDPglucose => glucosyl-glucosyl-galactosyl-glucosyl-inner core oligosaccharide lipid A + H+ + UDP | cytoplasm | 2.4.1.- | - | -
HEPT4: heptosyltransferase IV (LPS core synthesis) | ADP-L-glycero-D-manno-heptose + glucosyl-glucosyl-galactosyl-glucosyl-inner core oligosaccharide lipid A => ADP + core oligosaccharide lipid A + H+ | cytoplasm | 2.4.1.56 | - | -
MOAT: 3-deoxy-D-manno-octulosonic acid transferase | CMP-3-deoxy-D-manno-octulosonate + 2,3,23-Tetrakis(beta-hydroxymyristoyl)-D-glucosaminyl-1,6-beta-D-glucosamine 1,4-bisphosphate => CMP + H+ + KDO-lipid IV(A) | cytoplasm | 2.4.99.12 | - | -
KDOS: 3-Deoxy-D-manno-octulosonate synthase | D-Arabinose + Pyruvate => 3-Deoxy-D-manno-2-octulosonate | cytoplasm | 4.1.2.23 | - | -
S7PIr: sedoheptulose 7-phosphate isomerase (reversible) | Sedoheptulose 7-phosphate <=> D-Glycero-D-manno-heptose 7-phosphate | cytoplasm | 5.3.1.- | - | -
GMHEPK: D-glycero-D-manno-heptose 7-phosphate kinase | ATP + D-Glycero-D-manno-heptose 7-phosphate => ADP + D-Glycero-D-manno-heptose 1,7-bisphosphate + H+ | cytoplasm | 2.7.1.167, 2.7.7.70 | - | -
GMHEPPA: D-glycero-D-manno-heptose 1,7-bisphosphate phosphatase | D-Glycero-D-manno-heptose 1,7-bisphosphate + H2O => D-Glycero-D-manno-heptose 1-phosphate + phosphate | cytoplasm | 3.1.3.82, 3.1.3.83 | GLAD_RS07045 | -
GMHEPAT: D-glycero-D-manno-hepose 1-phosphate adenyltransferase | ATP + D-Glycero-D-manno-heptose 1-phosphate + H+ => ADP-D-glycero-D-manno-heptose + Diphosphate | cytoplasm | 2.7.1.167, 2.7.7.70 | - | -
AGMHE: ADP-D-glycero-D-manno-heptose epimerase | ADP-D-glycero-D-manno-heptose => ADP-L-glycero-D-manno-heptose | cytoplasm | 5.1.3.20 | GLAD_RS10340 | -
TDPDRRr: dTDP-4-dehydrorhamnose reductase, reversible | dTDP-4-dehydro-6-deoxy-L-mannose(2-) + H+ + NADPH <=> dTDP-L-rhamnose + NADP+ | cytoplasm | 1.1.1.133 | GLAD_RS18680 | -
UHGADA: UDP-3-O-acetylglucosamine deacetylase | H2O + UDP-3-O-(3-hydroxytetradecanoyl)-N-acetylglucosamine => Acetate + UDP-3-O-(3-hydroxytetradecanoyl)-D-glucosamine | cytoplasm | 3.5.1.108 | GLAD_RS07520 | -
U23GAAT: UDP-3-O-(3-hydroxymyristoyl)glucosamine acyltransferase | (R)-3-Hydroxytetradecanoyl-[acyl-carrier protein] + UDP-3-O-(3-hydroxytetradecanoyl)-D-glucosamine => acyl carrier protein + H+ + UDP-2,3-bis(3-hydroxytetradecanoyl)glucosamine | cytoplasm | 2.3.1.191 | GLAD_RS07150 | -
LPADSS: Lipid A disaccaride synthase | 2,3-Bis(3-hydroxytetradecanoyl)-beta-D-glucosaminyl 1-phosphate + UDP-2,3-bis(3-hydroxytetradecanoyl)glucosamine => H+ + Lipid A Disaccharide + UDP | cytoplasm | 2.4.1.182 | GLAD_RS07135 | -
TDSK: Tetraacyldisaccharide 4kinase | ATP + Lipid A Disaccharide => ADP + H+ + 2,3,23-Tetrakis(beta-hydroxymyristoyl)-D-glucosaminyl-1,6-beta-D-glucosamine 1,4-bisphosphate | cytoplasm | 2.7.1.130 | GLAD_RS03895 | -
USHD: UDP-sugar hydrolase | H2O + UDP-2,3-bis(3-hydroxytetradecanoyl)glucosamine => 2 H+ + 2,3-Bis(3-hydroxytetradecanoyl)-beta-D-glucosaminyl 1-phosphate + UMP | cytoplasm | 3.6.1.45 | GLAD_RS05965 | -